Pathway: One carbon pool by folate - Bacillus shivajii
KEGG pathway bshi00670
Organism: Bacillus shivajii (Prokaryotes > Bacteria > Bacilli > Bacillus)
Derived from the reference map by orthology, which does not show that the pathway is active here.
Only part of this genome's gene assignments is listed here.
Class: Metabolism > Metabolism of cofactors and vitamins

C1-unit interconversion, prokaryotes (module M00140, complete in this genome):
(1) Tetrahydrofolate <=> 5,10-Methylenetetrahydrofolate. 5,10-Methylenetetrahydrofolate + Glycine + H2O <=> Tetrahydrofolate + L-Serine (R00945, EC 2.1.2.1). Catalysed by glycine hydroxymethyltransferase: LGQ02_19985.
(2) 5,10-Methylenetetrahydrofolate <=> 5,10-Methenyltetrahydrofolate. 5,10-Methylenetetrahydrofolate + NADP+ <=> 5,10-Methenyltetrahydrofolate + NADPH (R01220, EC 1.5.1.5). Catalysed by methylenetetrahydrofolate dehydrogenase (NADP+) / methenyltetrahydrofolate cyclohydrolase: folD (LGQ02_07610).
(3) 5,10-Methenyltetrahydrofolate <=> 10-Formyltetrahydrofolate. 5,10-Methenyltetrahydrofolate + H2O <=> 10-Formyltetrahydrofolate + H+ (R01655, EC 3.5.4.9). Catalysed by methylenetetrahydrofolate dehydrogenase (NADP+) / methenyltetrahydrofolate cyclohydrolase: folD.
(4) 10-Formyltetrahydrofolate <=> Tetrahydrofolate. Tetrahydrofolate + Formate + ATP <=> ADP + Orthophosphate + 10-Formyltetrahydrofolate (R00943, EC 6.3.4.3). Catalysed by formate--tetrahydrofolate ligase: LGQ02_08350.

Betaine biosynthesis, choline => betaine (module M00555, complete in this genome):
(1) Choline => Betaine aldehyde. Choline + Acceptor <=> Betaine aldehyde + Reduced acceptor (R01025, EC 1.1.99.1). Catalysed by choline dehydrogenase: betA (LGQ02_02920).
(2) Betaine aldehyde => Betaine. Betaine aldehyde + NAD+ + H2O <=> Betaine + NADH + 2 H+ (R02565, EC 1.2.1.8). Catalysed by betaine-aldehyde dehydrogenase: betB (LGQ02_02985). Alternatively: Betaine aldehyde + NADP+ + H2O <=> Betaine + NADPH + 2 H+ (R02566, EC 1.2.1.8). Catalysed by betaine-aldehyde dehydrogenase: betB.

Further reactions:
* Betaine => N,N-Dimethylglycine. Betaine + L-Homocysteine <=> N,N-Dimethylglycine + L-Methionine (R02821, EC 2.1.1.5). Catalysed by betaine-homocysteine S-methyltransferase: LGQ02_01385.
* L-Cystathionine => L-Cysteine. L-Cystathionine + H2O <=> L-Cysteine + Ammonia + 2-Oxobutanoate (R01001, EC 4.4.1.1). Catalysed by cystathionine gamma-lyase / homocysteine desulfhydrase: LGQ02_13715.
* L-Methionine => S-Adenosyl-L-methionine. Orthophosphate + Diphosphate + S-Adenosyl-L-methionine <=> ATP + L-Methionine + H2O (R00177, EC 2.5.1.6). Catalysed by S-adenosylmethionine synthetase: metK (LGQ02_16225).
* Tetrahydrofolate <=> 5,10-Methylenetetrahydrofolate. [Protein]-S8-aminomethyldihydrolipoyllysine + Tetrahydrofolate <=> Dihydrolipoylprotein + 5,10-Methylenetetrahydrofolate + Ammonia (R04125, EC 2.1.2.10). Catalysed by glycine cleavage system T protein (aminomethyltransferase): gcvT (LGQ02_07455).
* 5,10-Methylenetetrahydrofolate <=> Dihydrofolate. dUMP + 5,10-Methylenetetrahydrofolate <=> Dihydrofolate + dTMP (R02101, EC 2.1.1.45). Catalysed by thymidylate synthase: LGQ02_17325.
* Dihydrofolate <=> Tetrahydrofolate. Tetrahydrofolate + NAD+ <=> Dihydrofolate + NADH + H+ (R00936, EC 1.5.1.3). Catalysed by dihydrofolate reductase: LGQ02_17320.
* Dihydrofolate <=> Tetrahydrofolate. Tetrahydrofolate + NADP+ <=> Dihydrofolate + NADPH + H+ (R00939, EC 1.5.1.3). Catalysed by dihydrofolate reductase: LGQ02_17320.
* 5,10-Methenyltetrahydrofolate => Folinic acid. Folinic acid <=> 5,10-Methenyltetrahydrofolate + H2O (R02300, EC 2.1.2.10). Catalysed by glycine cleavage system T protein (aminomethyltransferase): gcvT.
* Folinic acid => 5,10-Methenyltetrahydrofolate. ATP + Folinic acid + H+ <=> ADP + Orthophosphate + 5,10-Methenyltetrahydrofolate (R02301, EC 6.3.3.2). Catalysed by 5-formyltetrahydrofolate cyclo-ligase: LGQ02_07280.
* 5,10-Methenyltetrahydrofolate => Tetrahydrofolate. 5'-Phosphoribosylglycinamide + 5,10-Methenyltetrahydrofolate + H2O <=> 5'-Phosphoribosyl-N-formylglycinamide + Tetrahydrofolate (R04326, EC 2.1.2.2). Catalysed by phosphoribosylglycinamide formyltransferase 1: purN (LGQ02_03125).
* 10-Formyltetrahydrofolate <=> Tetrahydrofolate. 10-Formyltetrahydrofolate + 5'-Phosphoribosylglycinamide <=> Tetrahydrofolate + 5'-Phosphoribosyl-N-formylglycinamide (R04325, EC 2.1.2.2). Catalysed by phosphoribosylglycinamide formyltransferase 1: purN.
* 10-Formyltetrahydrofolate <=> Tetrahydrofolate. 10-Formyltetrahydrofolate + 1-(5'-Phosphoribosyl)-5-amino-4-imidazolecarboxamide <=> Tetrahydrofolate + 1-(5'-Phosphoribosyl)-5-formamido-4-imidazolecarboxamide (R04560, EC 2.1.2.3). Catalysed by phosphoribosylaminoimidazolecarboxamide formyltransferase / IMP cyclohydrolase: purH (LGQ02_03130).
* Folate => Tetrahydrofolate. Tetrahydrofolate + 2 NAD+ <=> Folate + 2 NADH + 2 H+ (R00937, EC 1.5.1.3). Catalysed by dihydrofolate reductase: LGQ02_17320.
* Folate => Tetrahydrofolate. Tetrahydrofolate + 2 NADP+ <=> Folate + 2 NADPH + 2 H+ (R00940, EC 1.5.1.3). Catalysed by dihydrofolate reductase: LGQ02_17320.
* Folate <=> Dihydrofolate. Dihydrofolate + NAD+ <=> Folate + NADH + H+ (R02235, EC 1.5.1.3). Catalysed by dihydrofolate reductase: LGQ02_17320.
* Folate <=> Dihydrofolate. Dihydrofolate + NADP+ <=> Folate + NADPH + H+ (R02236, EC 1.5.1.3). Catalysed by dihydrofolate reductase: LGQ02_17320.

Other genes on the map:
* gcvPA (LGQ02_07460): aminomethyl-transferring glycine dehydrogenase subunit GcvPA [K00282; EC 1.4.4.2]
* gcvPB (LGQ02_07465): aminomethyl-transferring glycine dehydrogenase subunit GcvPB [K00283; EC 1.4.4.2]
* lpdA (LGQ02_06835): dihydrolipoyl dehydrogenase [K00382; EC 1.8.1.4]
* lpdA (LGQ02_07705): dihydrolipoyl dehydrogenase [K00382; EC 1.8.1.4]
* lpdA (LGQ02_13585): dihydrolipoyl dehydrogenase [K00382; EC 1.8.1.4]
* gcvH (LGQ02_17425): glycine cleavage system H protein [K02437]

Modules complete in this genome:
* Tetrahydrofolate biosynthesis, GTP => THF (M00126)
* C1-unit interconversion, prokaryotes (M00140)
* Betaine biosynthesis, choline => betaine (M00555)
* Glycine cleavage system (M00621)
